Riboflavin biosynthesis in Mesocricetibacter intestinalis

Class: Cofactor biosynthesis. Proteins placed by automatic annotation (unreviewed entries).

Sub-pathway: 2-hydroxy-3-oxobutyl phosphate from D-ribulose 5-phosphate
Step 1 of 1: 3,4-dihydroxy-2-butanone-4-phosphate synthase (EC 4.1.99.12). Genes: ribB (EDC45_1717, A0A4R6VG93)
  D-ribulose 5-phosphate = (2S)-2-hydroxy-3-oxobutyl phosphate + formate + H(+) [RHEA:18457]

Sub-pathway: 5-amino-6-(D-ribitylamino)uracil from GTP
Step 1 of 4: GTP cyclohydrolase II (EC 3.5.4.25). Genes: ribA (EDC45_1612, A0A4R6VBK9)
  GTP + 4 H2O = 2,5-diamino-6-hydroxy-4-(5-phosphoribosylamino)-pyrimidine + formate + 2 phosphate + 3 H(+) [RHEA:23704]
Step 2 of 4: diaminohydroxyphosphoribosylaminopyrimidine deaminase (EC 3.5.4.26); 5-amino-6-(5-phosphoribosylamino)uracil reductase (EC 1.1.1.193). Genes: EDC45_1431 (A0A4R6VB62)
  2,5-diamino-6-hydroxy-4-(5-phosphoribosylamino)-pyrimidine + H2O + H(+) = 5-amino-6-(5-phospho-D-ribosylamino)uracil + NH4(+) [RHEA:21868]
  5-amino-6-(5-phospho-D-ribitylamino)uracil + NADP(+) = 5-amino-6-(5-phospho-D-ribosylamino)uracil + NADPH + H(+) [RHEA:17845]

Sub-pathway: riboflavin from 2-hydroxy-3-oxobutyl phosphate and 5-amino-6-(D-ribitylamino)uracil
Step 1 of 2: 6,7-dimethyl-8-ribityllumazine synthase (EC 2.5.1.78). Genes: ribH (EDC45_1476, A0A4R6V860)
  (2S)-2-hydroxy-3-oxobutyl phosphate + 5-amino-6-(D-ribitylamino)uracil = 6,7-dimethyl-8-(1-D-ribityl)lumazine + phosphate + 2 H2O + H(+) [RHEA:26152]
